# Protein biosynthesis > organelle machinery > mitochondrial ribosome > small ribosomal subunit proteome > component mtRPS11

Organism: Digitaria exilis
Source: MapMan bin assignment (PLAZA 5.0)

Genes assigned to this bin (2):
- Dexi7A01G0005660
- Dexi7B01G0006580

Identifier: 17.7.1.2.9
Parent bin: Protein biosynthesis > organelle machinery > mitochondrial ribosome > small ribosomal subunit proteome
